Fatty acid biosynthesis - Cimex lectularius (bed bug)
KEGG pathway clec00061
Organism: Cimex lectularius (bed bug) (Eukaryotes > Animals > Insects > other Insecta)
Genes are placed on KEGG's reference pathway by orthology. The organism may not use every step.
Class: Metabolism > Lipid metabolism

[Fatty acid biosynthesis, elongation (module M00083, complete in this genome)]
1) Acetyl-[acyl-carrier protein] + Malonyl-[acyl-carrier protein] => Acetoacetyl-[acp]. Acetyl-[acyl-carrier protein] + Malonyl-[acyl-carrier protein] <=> Acetoacetyl-[acp] + CO2 + Acyl-carrier protein (R04355, EC 2.3.1.179, 2.3.1.85). Catalysed by fatty acid synthase, animal type: 106664590, 106667274, 106667275, 106661142, 106663460; 3-oxoacyl-[acyl-carrier-protein] synthase II: 106661635.
2) Acetoacetyl-[acp] <=> (3R)-3-Hydroxybutanoyl-[acyl-carrier protein]. (3R)-3-Hydroxybutanoyl-[acyl-carrier protein] + NADP+ <=> Acetoacetyl-[acp] + NADPH + H+ (R04533, EC 2.3.1.85). Catalysed by fatty acid synthase, animal type: 106664590, 106667274, 106667275, 106661142, 106663460.
3) (3R)-3-Hydroxybutanoyl-[acyl-carrier protein] <=> But-2-enoyl-[acyl-carrier protein]. (3R)-3-Hydroxybutanoyl-[acyl-carrier protein] <=> But-2-enoyl-[acyl-carrier protein] + H2O (R04428, EC 2.3.1.85). Catalysed by fatty acid synthase, animal type: 106664590, 106667274, 106667275, 106661142, 106663460.
4) But-2-enoyl-[acyl-carrier protein] <=> Butyryl-[acp]. Butyryl-[acp] + NADP+ <=> But-2-enoyl-[acyl-carrier protein] + NADPH + H+ (R04430, EC 2.3.1.85, 1.3.1.-). Catalysed by fatty acid synthase, animal type: 106664590, 106667274, 106667275, 106661142, 106663460; mitochondrial enoyl-[acyl-carrier protein] reductase / trans-2-enoyl-CoA reductase: 106668678.
5) Butyryl-[acp] + Malonyl-[acyl-carrier protein] => 3-Oxohexanoyl-[acp]. Butyryl-[acp] + Malonyl-[acyl-carrier protein] <=> 3-Oxohexanoyl-[acp] + CO2 + Acyl-carrier protein (R04952, EC 2.3.1.179, 2.3.1.85). Catalysed by fatty acid synthase, animal type: 106664590, 106667274, 106667275, 106661142, 106663460; 3-oxoacyl-[acyl-carrier-protein] synthase II: 106661635.
6) 3-Oxohexanoyl-[acp] <=> (3R)-3-Hydroxyhexanoyl-[acyl-carrier protein]. (3R)-3-Hydroxyhexanoyl-[acyl-carrier protein] + NADP+ <=> 3-Oxohexanoyl-[acp] + NADPH + H+ (R04953, EC 2.3.1.85). Catalysed by fatty acid synthase, animal type: 106664590, 106667274, 106667275, 106661142, 106663460.
7) (3R)-3-Hydroxyhexanoyl-[acyl-carrier protein] <=> trans-Hex-2-enoyl-[acp]. (3R)-3-Hydroxyhexanoyl-[acyl-carrier protein] <=> trans-Hex-2-enoyl-[acp] + H2O (R04954, EC 2.3.1.85). Catalysed by fatty acid synthase, animal type: 106664590, 106667274, 106667275, 106661142, 106663460.
8) trans-Hex-2-enoyl-[acp] <=> Hexanoyl-[acp]. Hexanoyl-[acp] + NADP+ <=> trans-Hex-2-enoyl-[acp] + NADPH + H+ (R04956, EC 2.3.1.85, 1.3.1.-). Catalysed by fatty acid synthase, animal type: 106664590, 106667274, 106667275, 106661142, 106663460; mitochondrial enoyl-[acyl-carrier protein] reductase / trans-2-enoyl-CoA reductase: 106668678.
9) Hexanoyl-[acp] + Malonyl-[acyl-carrier protein] => 3-Oxooctanoyl-[acp]. Hexanoyl-[acp] + Malonyl-[acyl-carrier protein] <=> 3-Oxooctanoyl-[acp] + CO2 + Acyl-carrier protein (R04957, EC 2.3.1.179, 2.3.1.85). Catalysed by fatty acid synthase, animal type: 106664590, 106667274, 106667275, 106661142, 106663460; 3-oxoacyl-[acyl-carrier-protein] synthase II: 106661635.
10) 3-Oxooctanoyl-[acp] <=> (3R)-3-Hydroxyoctanoyl-[acyl-carrier protein]. (3R)-3-Hydroxyoctanoyl-[acyl-carrier protein] + NADP+ <=> 3-Oxooctanoyl-[acp] + NADPH + H+ (R04536, EC 2.3.1.85). Catalysed by fatty acid synthase, animal type: 106664590, 106667274, 106667275, 106661142, 106663460.
11) (3R)-3-Hydroxyoctanoyl-[acyl-carrier protein] <=> trans-Oct-2-enoyl-[acp]. (3R)-3-Hydroxyoctanoyl-[acyl-carrier protein] <=> trans-Oct-2-enoyl-[acp] + H2O (R04537, EC 2.3.1.85). Catalysed by fatty acid synthase, animal type: 106664590, 106667274, 106667275, 106661142, 106663460.
12) trans-Oct-2-enoyl-[acp] <=> Octanoyl-[acp]. Octanoyl-[acp] + NADP+ <=> trans-Oct-2-enoyl-[acp] + NADPH + H+ (R04959, EC 2.3.1.85, 1.3.1.-). Catalysed by fatty acid synthase, animal type: 106664590, 106667274, 106667275, 106661142, 106663460; mitochondrial enoyl-[acyl-carrier protein] reductase / trans-2-enoyl-CoA reductase: 106668678.
13) Octanoyl-[acp] + Malonyl-[acyl-carrier protein] => 3-Oxodecanoyl-[acp]. Octanoyl-[acp] + Malonyl-[acyl-carrier protein] <=> 3-Oxodecanoyl-[acp] + CO2 + Acyl-carrier protein (R04960, EC 2.3.1.179, 2.3.1.85). Catalysed by fatty acid synthase, animal type: 106664590, 106667274, 106667275, 106661142, 106663460; 3-oxoacyl-[acyl-carrier-protein] synthase II: 106661635.
14) 3-Oxodecanoyl-[acp] <=> (3R)-3-Hydroxydecanoyl-[acyl-carrier protein]. (3R)-3-Hydroxydecanoyl-[acyl-carrier protein] + NADP+ <=> 3-Oxodecanoyl-[acp] + NADPH (R04534, EC 2.3.1.85). Catalysed by fatty acid synthase, animal type: 106664590, 106667274, 106667275, 106661142, 106663460.
15) (3R)-3-Hydroxydecanoyl-[acyl-carrier protein] <=> trans-Dec-2-enoyl-[acp]. (3R)-3-Hydroxydecanoyl-[acyl-carrier protein] <=> trans-Dec-2-enoyl-[acp] + H2O (R04535, EC 2.3.1.85). Catalysed by fatty acid synthase, animal type: 106664590, 106667274, 106667275, 106661142, 106663460.
16) trans-Dec-2-enoyl-[acp] <=> Decanoyl-[acp]. Decanoyl-[acp] + NADP+ <=> trans-Dec-2-enoyl-[acp] + NADPH + H+ (R04962, EC 2.3.1.85, 1.3.1.-). Catalysed by fatty acid synthase, animal type: 106664590, 106667274, 106667275, 106661142, 106663460; mitochondrial enoyl-[acyl-carrier protein] reductase / trans-2-enoyl-CoA reductase: 106668678.
17) Decanoyl-[acp] + Malonyl-[acyl-carrier protein] => 3-Oxododecanoyl-[acp]. Decanoyl-[acp] + Malonyl-[acyl-carrier protein] <=> 3-Oxododecanoyl-[acp] + CO2 + Acyl-carrier protein (R04963, EC 2.3.1.179, 2.3.1.85). Catalysed by fatty acid synthase, animal type: 106664590, 106667274, 106667275, 106661142, 106663460; 3-oxoacyl-[acyl-carrier-protein] synthase II: 106661635.
18) 3-Oxododecanoyl-[acp] <=> (3R)-3-Hydroxydodecanoyl-[acyl-carrier protein]. (3R)-3-Hydroxydodecanoyl-[acyl-carrier protein] + NADP+ <=> 3-Oxododecanoyl-[acp] + NADPH + H+ (R04964, EC 2.3.1.85). Catalysed by fatty acid synthase, animal type: 106664590, 106667274, 106667275, 106661142, 106663460.
19) (3R)-3-Hydroxydodecanoyl-[acyl-carrier protein] <=> trans-Dodec-2-enoyl-[acp]. (3R)-3-Hydroxydodecanoyl-[acyl-carrier protein] <=> trans-Dodec-2-enoyl-[acp] + H2O (R04965, EC 2.3.1.85). Catalysed by fatty acid synthase, animal type: 106664590, 106667274, 106667275, 106661142, 106663460.
20) trans-Dodec-2-enoyl-[acp] <=> Dodecanoyl-[acyl-carrier protein]. Dodecanoyl-[acyl-carrier protein] + NADP+ <=> trans-Dodec-2-enoyl-[acp] + NADPH + H+ (R04725, EC 2.3.1.85, 1.3.1.-). Catalysed by fatty acid synthase, animal type: 106664590, 106667274, 106667275, 106661142, 106663460; mitochondrial enoyl-[acyl-carrier protein] reductase / trans-2-enoyl-CoA reductase: 106668678.
21) Dodecanoyl-[acyl-carrier protein] + Malonyl-[acyl-carrier protein] => 3-Oxotetradecanoyl-[acp]. Dodecanoyl-[acyl-carrier protein] + Malonyl-[acyl-carrier protein] <=> 3-Oxotetradecanoyl-[acp] + CO2 + Acyl-carrier protein (R04726, EC 2.3.1.179, 2.3.1.85). Catalysed by fatty acid synthase, animal type: 106664590, 106667274, 106667275, 106661142, 106663460; 3-oxoacyl-[acyl-carrier-protein] synthase II: 106661635.
22) 3-Oxotetradecanoyl-[acp] <=> (3R)-3-Hydroxytetradecanoyl-[acyl-carrier protein]. (3R)-3-Hydroxytetradecanoyl-[acyl-carrier protein] + NADP+ <=> 3-Oxotetradecanoyl-[acp] + NADPH + H+ (R04566, EC 2.3.1.85). Catalysed by fatty acid synthase, animal type: 106664590, 106667274, 106667275, 106661142, 106663460.
23) (3R)-3-Hydroxytetradecanoyl-[acyl-carrier protein] <=> trans-Tetradec-2-enoyl-[acp]. (3R)-3-Hydroxytetradecanoyl-[acyl-carrier protein] <=> trans-Tetradec-2-enoyl-[acp] + H2O (R04568, EC 2.3.1.85). Catalysed by fatty acid synthase, animal type: 106664590, 106667274, 106667275, 106661142, 106663460.
24) trans-Tetradec-2-enoyl-[acp] <=> Tetradecanoyl-[acp]. Tetradecanoyl-[acp] + NADP+ <=> trans-Tetradec-2-enoyl-[acp] + NADPH + H+ (R04967, EC 2.3.1.85, 1.3.1.-). Catalysed by fatty acid synthase, animal type: 106664590, 106667274, 106667275, 106661142, 106663460; mitochondrial enoyl-[acyl-carrier protein] reductase / trans-2-enoyl-CoA reductase: 106668678.
25) Tetradecanoyl-[acp] + Malonyl-[acyl-carrier protein] => 3-Oxohexadecanoyl-[acp]. Tetradecanoyl-[acp] + Malonyl-[acyl-carrier protein] <=> 3-Oxohexadecanoyl-[acp] + CO2 + Acyl-carrier protein (R04968, EC 2.3.1.179, 2.3.1.85). Catalysed by fatty acid synthase, animal type: 106664590, 106667274, 106667275, 106661142, 106663460; 3-oxoacyl-[acyl-carrier-protein] synthase II: 106661635.
26) 3-Oxohexadecanoyl-[acp] <=> (3R)-3-Hydroxypalmitoyl-[acyl-carrier protein]. (3R)-3-Hydroxypalmitoyl-[acyl-carrier protein] + NADP+ <=> 3-Oxohexadecanoyl-[acp] + NADPH + H+ (R04543, EC 2.3.1.85). Catalysed by fatty acid synthase, animal type: 106664590, 106667274, 106667275, 106661142, 106663460.
27) (3R)-3-Hydroxypalmitoyl-[acyl-carrier protein] <=> trans-Hexadec-2-enoyl-[acp]. (3R)-3-Hydroxypalmitoyl-[acyl-carrier protein] <=> trans-Hexadec-2-enoyl-[acp] + H2O (R04544, EC 2.3.1.85). Catalysed by fatty acid synthase, animal type: 106664590, 106667274, 106667275, 106661142, 106663460.
28) trans-Hexadec-2-enoyl-[acp] <=> Hexadecanoyl-[acp]. Hexadecanoyl-[acp] + NADP+ <=> trans-Hexadec-2-enoyl-[acp] + NADPH + H+ (R04970, EC 2.3.1.85, 1.3.1.-). Catalysed by fatty acid synthase, animal type: 106664590, 106667274, 106667275, 106661142, 106663460; mitochondrial enoyl-[acyl-carrier protein] reductase / trans-2-enoyl-CoA reductase: 106668678.

[Fatty acid biosynthesis, initiation (module M00082, complete in this genome)]
1) Acetyl-CoA <=> Malonyl-CoA. ATP + Acetyl-CoA + HCO3- <=> ADP + Orthophosphate + Malonyl-CoA (R00742, EC 6.4.1.2). Catalysed by acetyl-CoA carboxylase / biotin carboxylase 1: ACC (106672618).
2) Malonyl-CoA => Malonyl-[acyl-carrier protein]. Malonyl-CoA + Acyl-carrier protein <=> CoA + Malonyl-[acyl-carrier protein] (R01626, EC 2.3.1.39, 2.3.1.85). Catalysed by [acyl-carrier-protein] S-malonyltransferase: beg (106662192); fatty acid synthase, animal type: 106664590, 106667274, 106667275, 106661142, 106663460.
3) From the substrate of step 1: Acetyl-CoA => Acetyl-[acyl-carrier protein]. Acetyl-CoA + Acyl-carrier protein <=> CoA + Acetyl-[acyl-carrier protein] (R01624, EC 2.3.1.85). Catalysed by fatty acid synthase, animal type: 106664590, 106667274, 106667275, 106661142, 106663460.
4) Acetyl-[acyl-carrier protein] + Malonyl-[acyl-carrier protein] => Acetoacetyl-[acp]. Reaction R04355 (106664590, 106667274, 106667275, 106661142, 106663460, 106661635), as in step 1 of module M00083.

[Further reactions]
  Hexadecanoic acid => Palmitoyl-CoA. ATP + Hexadecanoic acid + CoA <=> AMP + Palmitoyl-CoA + Diphosphate (R01280, EC 6.2.1.3). Catalysed by long-chain-fatty-acid---CoA ligase: 106672825, 106672786, 106667535.
  Acyl-[acyl-carrier protein] + Malonyl-[acyl-carrier protein] => 3-Oxoacyl-[acyl-carrier protein]. Acyl-[acyl-carrier protein] + Malonyl-[acyl-carrier protein] <=> 3-Oxoacyl-[acyl-carrier protein] + CO2 + Acyl-carrier protein (R02768, EC 2.3.1.179). Catalysed by 3-oxoacyl-[acyl-carrier-protein] synthase II: 106661635.
  trans-2,3-Dehydroacyl-[acyl-carrier protein] <=> Acyl-[acyl-carrier protein]. Acyl-[acyl-carrier protein] + NADP+ <=> trans-2,3-Dehydroacyl-[acyl-carrier protein] + NADPH + H+ (R01404, EC 1.3.1.-). Catalysed by fatty acid synthase, animal type: 106664590, 106667274, 106667275, 106661142, 106663460; mitochondrial enoyl-[acyl-carrier protein] reductase / trans-2-enoyl-CoA reductase: 106668678.
  Hexadecanoyl-[acp] + Malonyl-[acyl-carrier protein] => 3-Oxostearoyl-[acp]. Hexadecanoyl-[acp] + Malonyl-[acyl-carrier protein] <=> 3-Oxostearoyl-[acp] + Acyl-carrier protein + CO2 (R07762, EC 2.3.1.179). Catalysed by 3-oxoacyl-[acyl-carrier-protein] synthase II: 106661635.
  Tetradecanoyl-[acp] => Tetradecanoic acid. Tetradecanoyl-[acp] + H2O <=> Acyl-carrier protein + Tetradecanoic acid (R08159, EC 3.1.2.14). Catalysed by fatty acid synthase, animal type: 106664590, 106667274, 106667275, 106661142, 106663460.
  Hexadecanoyl-[acp] => Hexadecanoic acid. Hexadecanoyl-[acp] + H2O <=> Acyl-carrier protein + Hexadecanoic acid (R01706, EC 2.3.1.85). Catalysed by fatty acid synthase, animal type: 106664590, 106667274, 106667275, 106661142, 106663460.
  Malonyl-CoA + Acetyl-CoA => Long-chain fatty acid. Acetyl-CoA + n Malonyl-CoA + 2n NADPH + 2n H+ <=> Long-chain fatty acid + n CO2 + 2n NADP+ + (n+1) CoA + n H2O (R05188, EC 2.3.1.85). Catalysed by fatty acid synthase, animal type: 106664590, 106667274, 106667275, 106661142, 106663460.
  Long-chain fatty acid => Long-chain acyl-CoA. ATP + Long-chain fatty acid + CoA <=> AMP + Diphosphate + Long-chain acyl-CoA (R00390, EC 6.2.1.3). Catalysed by long-chain-fatty-acid---CoA ligase: 106672825, 106672786, 106667535.
  Malonate => Malonyl-CoA. ATP + Malonate + CoA <=> AMP + Diphosphate + Malonyl-CoA (R12300, EC 6.2.1.76, 6.2.1.-). Catalysed by malonyl-CoA/methylmalonyl-CoA synthetase: Acsf3 (106664913).

[Other genes on the map]
  106662223: estradiol 17-beta-dehydrogenase 8-like [K13370; EC 1.1.1.62, 1.1.1.239]

[Compounds on the reference map, across all species]
Acetyl-CoA; Malonyl-CoA; Palmitoyl-CoA; Acyl-[acyl-carrier protein]; Acyl-carrier protein; Hexadecanoic acid; Malonate; Long-chain fatty acid; 3-Oxoacyl-[acyl-carrier protein]; trans-2,3-Dehydroacyl-[acyl-carrier protein]; (9Z)-Octadecenoic acid; Oleoyl-[acyl-carrier protein]; Malonyl-[acyl-carrier protein]; (3R)-3-Hydroxyacyl-[acyl-carrier protein]; Octadecanoic acid; Decanoic acid; Dodecanoic acid; Long-chain acyl-CoA; Acetyl-[acyl-carrier protein]; Octadecanoyl-[acyl-carrier protein]; cis-Dec-3-enoyl-[acp]; But-2-enoyl-[acyl-carrier protein]; (3R)-3-Hydroxybutanoyl-[acyl-carrier protein]; (3R)-3-Hydroxydecanoyl-[acyl-carrier protein]; (3R)-3-Hydroxyoctanoyl-[acyl-carrier protein]; (3R)-3-Hydroxypalmitoyl-[acyl-carrier protein]; (3R)-3-Hydroxytetradecanoyl-[acyl-carrier protein]; Dodecanoyl-[acyl-carrier protein]; Acetoacetyl-[acp]; Butyryl-[acp]; 3-Oxohexanoyl-[acp]; (3R)-3-Hydroxyhexanoyl-[acyl-carrier protein]; trans-Hex-2-enoyl-[acp]; Hexanoyl-[acp]; 3-Oxooctanoyl-[acp]; trans-Oct-2-enoyl-[acp]; Octanoyl-[acp]; 3-Oxodecanoyl-[acp]; trans-Dec-2-enoyl-[acp]; Decanoyl-[acp]; 3-Oxododecanoyl-[acp]; (3R)-3-Hydroxydodecanoyl-[acyl-carrier protein]; trans-Dodec-2-enoyl-[acp]; 3-Oxotetradecanoyl-[acp]; trans-Tetradec-2-enoyl-[acp]; Tetradecanoyl-[acp]; 3-Oxohexadecanoyl-[acp]; trans-Hexadec-2-enoyl-[acp]; Hexadecanoyl-[acp]; Octanoic acid; Tetradecanoic acid; (9Z)-Hexadecenoic acid; 3-Oxostearoyl-[acp]; (3R)-3-Hydroxyoctadecanoyl-[acyl-carrier protein]; (2E)-Octadecenoyl-[acp]; Hexadecenoyl-[acyl-carrier protein]; Long-chain acyl-[acyl-carrier protein]; n-7 Unsaturated acyl-[acyl-carrier protein]

[Modules complete in this genome]
  beta-Oxidation, acyl-CoA synthesis (M00086)
  Fatty acid biosynthesis, initiation (M00082)
  Fatty acid biosynthesis, elongation (M00083)

[Related pathways]
  Citrate cycle (TCA cycle); Fatty acid elongation; Fatty acid degradation; beta-Alanine metabolism; Glycerolipid metabolism; Glycerophospholipid metabolism; Pyruvate metabolism; Lipoic acid metabolism
